L-valine biosynthesis in Candidatus Electrothrix communis

Class: Amino-acid biosynthesis. Proteins placed by automatic annotation (unreviewed entries).

Sub-pathway: L-valine from pyruvate
Step 1 of 4: acetolactate synthase (EC 2.2.1.6). Genes: VT98_11534 (A0A3S4TDW6)
  2 pyruvate + H(+) = (2S)-2-acetolactate + CO2 [RHEA:25249]
Step 4 of 4: branched-chain-amino-acid transaminase (EC 2.6.1.42). Genes: VT98_10434 (A0A3S3QNK5)
  L-leucine + 2-oxoglutarate = 4-methyl-2-oxopentanoate + L-glutamate [RHEA:18321]
  L-valine + 2-oxoglutarate = 3-methyl-2-oxobutanoate + L-glutamate [RHEA:24813]
  L-isoleucine + 2-oxoglutarate = (S)-3-methyl-2-oxopentanoate + L-glutamate [RHEA:24801]
